MapMan bin: Cell wall organisation > cell wall proteins > hydroxyproline-rich glycoprotein activities > extensin activities > extensin glycosylation > extensin beta-1,2-arabinosyltransferase
Species: Magnolia biondii
Database: MapMan bin assignment (PLAZA 5.0)
Identifier: 21.4.1.3.3.2
Parent bin: Cell wall organisation > cell wall proteins > hydroxyproline-rich glycoprotein activities > extensin activities > extensin glycosylation

Genes assigned to this bin (1):
- MBI16_g37293_MAGBIO
